Protein biosynthesis > ribosome biogenesis > small ribosomal subunit (SSU) > SSU proteome > component RPS4
Vaccinium macrocarpon, MapMan bin assignment (PLAZA 5.0)

Identifier: 17.1.3.1.5
Parent bin: Protein biosynthesis > ribosome biogenesis > small ribosomal subunit (SSU) > SSU proteome

Genes assigned to this bin (2):
- vmacro20442
- vmacro20315
